Organism: Peribacillus loiseleuriae. Proteins placed by automatic annotation (unreviewed entries).

Sub-pathway: (S)-tetrahydrodipicolinate from L-aspartate
Step 1 of 4: aspartate kinase (EC 2.7.2.4). Genes: AC625_02295 (A0A0K9GPC2), AC625_08020 (A0A0K9GTC0), AC625_17810 (A0A0K9GX00)
  L-aspartate + ATP = 4-phospho-L-aspartate + ADP [RHEA:23776]
Step 2 of 4: aspartate-semialdehyde dehydrogenase (EC 1.2.1.11). Genes: asd (AC625_08015, A0A0K9GSB1)
  L-aspartate 4-semialdehyde + phosphate + NADP(+) = 4-phospho-L-aspartate + NADPH + H(+) [RHEA:24284]
Step 3 of 4: 4-hydroxy-tetrahydrodipicolinate synthase (EC 4.3.3.7). Genes: dapA (AC625_08025, A0A0K9GS88)
  L-aspartate 4-semialdehyde + pyruvate = (2S,4S)-4-hydroxy-2,3,4,5-tetrahydrodipicolinate + H2O + H(+) [RHEA:34171]
Step 4 of 4: 4-hydroxy-tetrahydrodipicolinate reductase (EC 1.17.1.8). Genes: dapB (AC625_14630, A0A0K9GVD4)
  (S)-2,3,4,5-tetrahydrodipicolinate + NAD(+) + H2O = (2S,4S)-4-hydroxy-2,3,4,5-tetrahydrodipicolinate + NADH + H(+) [RHEA:35323]
  (S)-2,3,4,5-tetrahydrodipicolinate + NADP(+) + H2O = (2S,4S)-4-hydroxy-2,3,4,5-tetrahydrodipicolinate + NADPH + H(+) [RHEA:35331]

Sub-pathway: DL-2,6-diaminopimelate from (S)-tetrahydrodipicolinate
Step 1 of 1: diaminopimelate dehydrogenase (EC 1.4.1.16). Genes: AC625_03730 (A0A0K9GQ60)
  meso-2,6-diaminopimelate + NADP(+) + H2O = (S)-2-amino-6-oxoheptanedioate + NH4(+) + NADPH + H(+) [RHEA:13561]

Sub-pathway: L-lysine from DL-2,6-diaminopimelate
Step 1 of 1: diaminopimelate decarboxylase (EC 4.1.1.20). Genes: lysA (AC625_14990, A0A0K9GWK3)
  meso-2,6-diaminopimelate + H(+) = L-lysine + CO2 [RHEA:15101]

Sub-pathway: LL-2,6-diaminopimelate from (S)-tetrahydrodipicolinate (succinylase route)
Step 3 of 3: succinyl-diaminopimelate desuccinylase (EC 3.5.1.18). Genes: AC625_13995 (A0A0K9GUY8), AC625_21825 (A0A0K9GYN2)
  N-succinyl-(2S,6S)-2,6-diaminopimelate + H2O = (2S,6S)-2,6-diaminopimelate + succinate [RHEA:22608]

Pathway: L-lysine biosynthesis via DAP pathway (amino-acid biosynthesis) in Peribacillus loiseleuriae.
